# C.cajan_39946 targets

Organism: Cajanus cajan
Source: PlantRegMap
Method: promoter motif matches that lie in conserved elements or pass the FunTFBS conservation filter

Targets with a functional binding site (FunTFBS) (4):
C.cajan_28987 C.cajan_31764 C.cajan_40251 C.cajan_43493

Targets with a motif in a conserved element (36):
C.cajan_00090, C.cajan_00209, C.cajan_01764, C.cajan_01861, C.cajan_02041, C.cajan_02296, C.cajan_04088, C.cajan_05355, C.cajan_08056, C.cajan_08418, C.cajan_08793, C.cajan_10449, C.cajan_10574, C.cajan_11037, C.cajan_11575, C.cajan_12148, C.cajan_16627, C.cajan_17045, C.cajan_18541, C.cajan_18928, C.cajan_19429, C.cajan_24107, C.cajan_24431, C.cajan_24875, C.cajan_25102,
C.cajan_25597, C.cajan_28978, C.cajan_29431, C.cajan_35756, C.cajan_36490, C.cajan_38158, C.cajan_39045, C.cajan_39392, C.cajan_41052, C.cajan_45543, C.cajan_46974
